MapMan bin: Polyamine metabolism > polyamine conjugation
Species: Olea europaea
Database: MapMan bin assignment (PLAZA 5.0)
Identifier: 8.4
Parent bin: Polyamine metabolism
Child terms with annotated genes: Polyamine metabolism > polyamine conjugation > polyamine N-acetyltransferase (NATA) (1)

Polyamine metabolism > polyamine conjugation > polyamine N-acetyltransferase (NATA) (1):
- Oeu031329.1
